Pathway: Biosynthesis of various plant secondary metabolites - Cetobacterium somerae
KEGG pathway csom00999
Organism: Cetobacterium somerae (Prokaryotes > Bacteria > Fusobacteriota > Cetobacterium)
Derived from the reference map by orthology, which does not show that the pathway is active here.
Class: Metabolism > Biosynthesis of other secondary metabolites

Reactions
* L-Methionine => S-Adenosyl-L-methionine. Orthophosphate + Diphosphate + S-Adenosyl-L-methionine <=> ATP + L-Methionine + H2O (R00177, EC 2.5.1.6). Catalysed by S-adenosylmethionine synthetase: metK (MKD34_06970).
* 3-Dehydroshikimate => 3,5-Dehydroshikimate. 3-Dehydroshikimate + NADP+ <=> 3,5-Dehydroshikimate + NADPH + H+ (R12885, EC 1.1.1.25). Catalysed by shikimate dehydrogenase: aroE (MKD34_08885).
